MapMan bin: Protein biosynthesis > organelle translation machineries > mitochondrial ribosome > small subunit proteome > mtRPS10 component
Species: Arabidopsis thaliana
Database: MapMan bin assignment (Mercator4 X4, Ensembl Plants 39)
Identifier: 17.6.1.2.8
Parent bin: Protein biosynthesis > organelle translation machineries > mitochondrial ribosome > small subunit proteome

Genes assigned to this bin (1):
- RPS10 (ribosomal protein S10)
